Alanine and aspartate metabolism in Streptococcus uberis 0140J
Subsystem of AGORA2 Streptococcus uberis 0140J, a genome-scale metabolic model of Streptococcus uberis 0140J, version 2.01. It holds 9 reactions and 10 genes.

1. Alanine Racemase, EC 5.1.1.1
   L-alanine <-> D-alanine  (cytosol)
   Genes: 218495.5.1500.peg

2. D-alanine--D-alanine ligase (EC 6.3.2.4)
   2 D-alanine + ATP -> ADP + D-Alanyl-D-alanine + H+ + phosphate  (cytosol)

3. N-Acetyl-L-Aspartate Amidohydrolase, EC 3.5.1.15
   N-acetyl-L-aspartate(2-) + H2O -> Acetate + L-aspartate  (cytosol)
   Genes: g.405.peg.45

4. Argininosuccinate Synthase, EC 6.3.4.5
   L-aspartate + ATP + L-citrulline -> AMP + N(omega)-(L-Arginino)succinate + H+ + Diphosphate  (cytosol)
   Genes: 218495.5.1627_23.peg

5. Argininosuccinate Lyase, EC 4.3.2.1
   N(omega)-(L-Arginino)succinate <-> L-arginine + Fumarate  (cytosol)
   Genes: 218495.5.1626_26.peg or 218495.5.49_25.peg

6. asparagine synthetase, EC 6.3.1.1
   L-aspartate + ATP + Ammonium -> AMP + L-asparagine + H+ + Diphosphate  (cytosol)
   Genes: 218495.5.1292.peg

7. L-Asparagine Amidohydrolase / Cyanoamino Acid Metabolism / Nitrogen Metabolism Ec:3.5.1.1 Ec:3.5.1.38
   L-asparagine + H2O -> L-aspartate + Ammonium  (cytosol)
   Genes: 218495.5.1497_15.peg

8. L-aspartase, EC 4.3.1.1
   L-aspartate -> Fumarate + Ammonium  (cytosol)
   Genes: 218495.3.peg.274

9. Aspartate Transaminase, EC 2.6.1.1
   2-Oxoglutarate + L-aspartate <-> L-glutamate + Oxaloacetate  (cytosol)
   Genes: 218495.5.597.peg or 218495.5.655.peg

Genes: 218495.5.1500.peg, 218495.5.1626_26.peg, 218495.5.49_25.peg, 218495.5.1627_23.peg, 218495.5.1292.peg, 218495.3.peg.274, 218495.5.597.peg, 218495.5.655.peg, g.405.peg.45, 218495.5.1497_15.peg